A KEGG organism pathway
Organism: Oryx dammah (scimitar-horned oryx) (Eukaryotes > Animals > Mammals > Artiodactyla)
Derived from the reference map by orthology, which does not show that the pathway is active here.

Interactions and regulation (reference wiring, genes placed by orthology):
SYK activates MAP3K7.
MAP3K7 activates MAP2K1/MAP2K2/120860906 [MAP2K1] by phosphorylation.
MAP2K1/MAP2K2/120860906 [MAP2K1] activates MAPK3/MAPK1/120882996 [ERK] by phosphorylation.
MAPK3/MAPK1/120882996 [ERK] indirectly activates the complex of CYBB + 120872959 [CYBA] + NCF1 + NCF2 + RAC1/120861180 [RAC2]/120858556 [RAC2] + 120861194 [NCF4]/120858568 [NCF4].
The complex of CYBB + 120872959 [CYBA] + NCF1 + NCF2 + RAC1/120861180 [RAC2]/120858556 [RAC2] + 120861194 [NCF4]/120858568 [NCF4] activates Hydrogen peroxide/Superoxide.
Hydrogen peroxide/Superoxide indirectly activates ELANE.
ELANE changes state to ELANE.
RAF1 activates MAP2K1/MAP2K2/120860906 [MAP2K1] by phosphorylation.
TLR7/TLR8 indirectly activates the complex of CYBB + 120872959 [CYBA] + NCF1 + NCF2 + RAC1/120861180 [RAC2]/120858556 [RAC2] + 120861194 [NCF4]/120858568 [NCF4].
12-O-Tetradecanoylphorbol 13-acetate indirectly activates PRKCA/PRKCB/PRKCG.
PRKCA/PRKCB/PRKCG activates ATG7.
PRKCA/PRKCB/PRKCG indirectly activates the complex of CYBB + 120872959 [CYBA] + NCF1 + NCF2 + RAC1/120861180 [RAC2]/120858556 [RAC2] + 120861194 [NCF4]/120858568 [NCF4].
SRC activates FCGR1A, ITGAM/ITGB2, ITGAL/ITGB2, CLEC7A, ITGAM and C5AR1.
CLEC7A binds SYK.
SYK activates PLCB2 group (PLCB2, PLCB4, PLCB1, PLCB3, PLCG1, PLCG2) and PIK3CD group (PIK3CD, PIK3CA, PIK3CB, PIK3R1, PIK3R2, 120856226 [PIK3R1_2_3]).
SYK indirectly activates MAPK3/MAPK1/120882996 [ERK].
PLCB2 group activates Diacylglycerol and D-myo-Inositol 1,4,5-trisphosphate.
Diacylglycerol activates PRKCA/PRKCB/PRKCG.
PIK3CD group activates Phosphatidylinositol-3,4,5-trisphosphate.
Phosphatidylinositol-3,4,5-trisphosphate activates AKT3/AKT1/AKT2 and NFKB1/RELA.
AKT3/AKT1/AKT2 indirectly activates MTOR.
MTOR indirectly activates ATG7.
ITGAL/ITGB2 binds SYK.
ITGAM/ITGB2 binds SYK.
C5AR1 binds SYK.
C5AR1 indirectly activates Calcium cation.
Calcium cation indirectly activates PADI4.
PADI4 changes state to PADI4.
ITGAM binds SYK.
ITGAM indirectly activates Calcium cation.
VDAC1 group (VDAC1, VDAC2, VDAC3, SLC25A6, SLC25A5, SLC25A31, SLC25A4, PPIF, 120853636 [VDAC3], 120862122 [SLC25A4S]) indirectly activates Hydrogen peroxide/Superoxide.
MPO changes state to MPO.
beta-D-Glucan activates ITGAM/ITGB2 and ITGAL/ITGB2.
beta-D-Glucan activates CLEC7A.
Mannan activates ITGAM/ITGB2 and ITGAL/ITGB2.
120860432 [C3]/120860434 [C3] activates ITGAM.
C5 activates C5AR1.
Lipopolysaccharide activates TLR2 and TLR4.
TLR4 indirectly activates MAPK13 group (MAPK13, MAPK14, MAPK12, MAPK11).
TLR2 indirectly activates MAPK3/MAPK1/120882996 [ERK].
The complex of ITGA2B + ITGB3 binds FGA/FGB/FGG.
FGA/FGB/FGG binds ITGAM/ITGB2.
HMGB1/120858912 [HMGB1]/120880402 [HMGB1] activates TLR2 and TLR4.
VWF binds ITGAM/ITGB2.
120876144 [CASP4] activates GSDMD.
SELP activates SELPLG.
HMGB1/120858912 [HMGB1]/120880402 [HMGB1] activates AGER.
120876143 [CASP1] activates GSDMD.

Genes:
SYK (120867678): tyrosine-protein kinase SYK isoform X1 [K05855; EC 2.7.10.2]
MAP3K7 (120862713): mitogen-activated protein kinase kinase kinase 7 isoform X1 [K04427; EC 2.7.11.25]
RAF1 (120868108): RAF proto-oncogene serine/threonine-protein kinase isoform X1 [K04366; EC 2.7.11.1]
MAP2K1 (120852527): dual specificity mitogen-activated protein kinase kinase 1 isoform X1 [K04368; EC 2.7.12.2]
120860906: dual specificity mitogen-activated protein kinase kinase 1 isoform X1 [K04368; EC 2.7.12.2]
MAP2K2 (120864821): dual specificity mitogen-activated protein kinase kinase 2 isoform X1 [K04369; EC 2.7.12.2]
120882996: mitogen-activated protein kinase 1-like [K04371; EC 2.7.11.24]
MAPK3 (120876943): mitogen-activated protein kinase 3 [K04371; EC 2.7.11.24]
MAPK1 (120871418): mitogen-activated protein kinase 1 [K04371; EC 2.7.11.24]
CYBB (120882340): cytochrome b-245 heavy chain [K21421; EC 1.-.-.-]
NCF1 (120878158): neutrophil cytosol factor 1 [K08011]
120872959: cytochrome b-245 light chain isoform X1 [K08009]
NCF2 (120880475): neutrophil cytosol factor 2 isoform X1 [K08010]
120861194: neutrophil cytosol factor 4 [K08012]
120858568: neutrophil cytosol factor 4 [K08012]
RAC1 (120856144): ras-related C3 botulinum toxin substrate 1 [K04392]
120861180: ras-related C3 botulinum toxin substrate 2 [K07860]
120858556: ras-related C3 botulinum toxin substrate 2 [K07860]
TLR7 (120882452): toll-like receptor 7 [K05404]
TLR8 (120882451): toll-like receptor 8 [K10170]
ELANE (120864495): neutrophil elastase [K01327; EC 3.4.21.37]
MPO (120866469): myeloperoxidase [K10789; EC 1.11.2.2]
ACTB (120856263): actin, cytoplasmic 1 [K05692]
120873725: actin, cytoplasmic 1-like [K05692]
ACTG1 (120866873): actin, cytoplasmic 2 [K05692]
VDAC1 (120863663): voltage-dependent anion-selective channel protein 1 [K05862]
VDAC2 (120865264): voltage-dependent anion-selective channel protein 2 [K15040]
120853636: LOW QUALITY PROTEIN: uncharacterized protein LOC120853636 [K15041]
VDAC3 (120865850): voltage-dependent anion-selective channel protein 3 isoform X1 [K15041]
SLC25A6 (120882423): ADP/ATP translocase 3 [K05863]
SLC25A5 (120881444): ADP/ATP translocase 2 [K05863]
120862122: ADP/ATP translocase 2-like [K05863]
SLC25A31 (120870953): ADP/ATP translocase 4 [K05863]
SLC25A4 (120865728): ADP/ATP translocase 1 [K05863]
PPIF (120865368): peptidyl-prolyl cis-trans isomerase F, mitochondrial [K09565; EC 5.2.1.8]
PADI4 (120854956): protein-arginine deiminase type-4 isoform X1 [K24669; EC 3.5.3.15]
FCGR1A (120855951): high affinity immunoglobulin gamma Fc receptor I [K06498]
ITGAM (120877745): integrin alpha-M [K06461]
ITGB2 (120881345): integrin beta-2 [K06464]
ITGAL (120876507): integrin alpha-L isoform X1 [K05718]
CLEC7A (120858820): C-type lectin domain family 7 member A isoform X1 [K10074]
SRC (120868632): proto-oncogene tyrosine-protein kinase Src [K05704; EC 2.7.10.2]
PLCB2 (120853216): 1-phosphatidylinositol 4,5-bisphosphate phosphodiesterase beta-2 isoform X1 [K05858; EC 3.1.4.11]
PLCB4 (120869193): 1-phosphatidylinositol 4,5-bisphosphate phosphodiesterase beta-4 isoform X1 [K05858; EC 3.1.4.11]
PLCB1 (120869195): 1-phosphatidylinositol 4,5-bisphosphate phosphodiesterase beta-1 isoform X1 [K05858; EC 3.1.4.11]
PLCB3 (120874626): 1-phosphatidylinositol 4,5-bisphosphate phosphodiesterase beta-3 [K05858; EC 3.1.4.11]
PLCG1 (120869330): 1-phosphatidylinositol 4,5-bisphosphate phosphodiesterase gamma-1 isoform X1 [K01116; EC 3.1.4.11]
PLCG2 (120873247): 1-phosphatidylinositol 4,5-bisphosphate phosphodiesterase gamma-2 [K05859; EC 3.1.4.11]
PRKCA (120866588): protein kinase C alpha type isoform X1 [K02677; EC 2.7.11.13]
PRKCB (120876193): protein kinase C beta type isoform X1 [K19662; EC 2.7.11.13]
PRKCG (120871941): protein kinase C gamma type [K19663; EC 2.7.11.13]
ATG7 (120868126): ubiquitin-like modifier-activating enzyme ATG7 [K08337]
PIK3CD (120880186): phosphatidylinositol 4,5-bisphosphate 3-kinase catalytic subunit delta isoform isoform X1 [K00922; EC 2.7.1.153]
PIK3CA (120871400): phosphatidylinositol 4,5-bisphosphate 3-kinase catalytic subunit alpha isoform [K00922; EC 2.7.1.153]
PIK3CB (120857849): phosphatidylinositol 4,5-bisphosphate 3-kinase catalytic subunit beta isoform [K00922; EC 2.7.1.153]
PIK3R1 (120879604): phosphatidylinositol 3-kinase regulatory subunit alpha isoform X1 [K02649]
PIK3R2 (120864210): phosphatidylinositol 3-kinase regulatory subunit beta isoform X1 [K02649]
120856226: phosphatidylinositol 3-kinase regulatory subunit gamma [K02649]
AKT3 (120880303): RAC-gamma serine/threonine-protein kinase isoform X1 [K04456; EC 2.7.11.1]
AKT1 (120875130): RAC-alpha serine/threonine-protein kinase [K04456; EC 2.7.11.1]
AKT2 (120872394): RAC-beta serine/threonine-protein kinase isoform X1 [K04456; EC 2.7.11.1]
MTOR (120880214): serine/threonine-protein kinase mTOR [K07203; EC 2.7.11.1]
NFKB1 (120861869): nuclear factor NF-kappa-B p105 subunit isoform X1 [K02580]
RELA (120874649): transcription factor p65 [K04735]
120860432: LOW QUALITY PROTEIN: complement C3-like [K03990]
120860434: complement C3 [K03990]
C5 (120864869): complement C5 isoform X1 [K03994]
C5AR1 (120872229): C5a anaphylatoxin chemotactic receptor 1 [K04010]
HMGB1 (120883148): high mobility group protein B1 [K10802]
120858912: high mobility group protein B1-like [K10802]
120880402: high mobility group protein B1-like [K10802]
TLR2 (120871484): toll-like receptor 2 [K10159]
TLR4 (120864691): toll-like receptor 4 isoform X1 [K10160]
MAPK13 (120870210): mitogen-activated protein kinase 13 isoform X1 [K04441; EC 2.7.11.24]
MAPK14 (120870211): mitogen-activated protein kinase 14 isoform X1 [K04441; EC 2.7.11.24]
MAPK12 (120857807): mitogen-activated protein kinase 12 [K04441; EC 2.7.11.24]
MAPK11 (120857808): mitogen-activated protein kinase 11 isoform X1 [K04441; EC 2.7.11.24]
ITGA2B (120867025): integrin alpha-IIb [K06476]
ITGB3 (120866975): integrin beta-3 [K06493]
FGA (120871445): LOW QUALITY PROTEIN: fibrinogen alpha chain [K03903]
FGB (120871447): fibrinogen beta chain [K03904]
FGG (120871444): fibrinogen gamma chain isoform X1 [K03905]
GP1BA (120866116): platelet glycoprotein Ib alpha chain isoform X1 [K06261]
VWF (120858705): von Willebrand factor [K03900]
SELP (120880273): P-selectin isoform X1 [K06496]
SELPLG (120871194): P-selectin glycoprotein ligand 1 isoform X1 [K06544]
AGER (120870594): advanced glycosylation end product-specific receptor isoform X1 [K19722]
120876144: caspase-13 isoform X1 [K04394; EC 3.4.22.57, 3.4.22.64]
120876143: caspase-1-like isoform X1 [K01370; EC 3.4.22.36]
GSDMD (120878762): gasdermin-D [K20917]
HAT1 (120854922): histone acetyltransferase type B catalytic subunit [K11303; EC 2.3.1.48]
120876371: histone H2AX [K11251]
120877487: histone H2A.V isoform X1 [K11251]
120880514: histone H2A-Bbd type 1-like [K11251]
120881659: histone H2A-Bbd type 1-like [K11251]
120881674: histone H2A-Bbd type 1-like [K11251]
120881870: histone H2A-Bbd type 2/3-like [K11251]
120881871: LOW QUALITY PROTEIN: histone H2A-Bbd type 2/3 [K11251]
120858888: histone H2A.J [K11251]
120859937: histone H2A type 2-A [K11251]
120860042: histone H2A type 1-H-like [K11251]
120861891: histone H2A.Z [K11251]
120870419: histone H2A type 1-C [K11251]
120870420: histone H2A type 1-B [K11251]
120870421: histone H2A type 1 isoform X1 [K11251]
120870423: histone H2A type 1 [K11251]
120870424: histone H2A type 1 isoform X1 [K11251]
120870425: histone H2A type 1-B-like [K11251]
120870426: histone H2A type 1 [K11251]
120870427: histone H2A type 1 [K11251]
120870428: histone H2A type 1-D [K11251]
120870430: LOW QUALITY PROTEIN: histone H2A type 1-A [K11251]
120870431: histone H2A type 1-H [K11251]
120863639: core histone macro-H2A.1 isoform X1 [K11251]
120855934: histone H2A type 2-B [K11251]
120855935: histone H2A type 2-C [K11251]
120864336: histone H2A type 3 [K11251]
120865178: core histone macro-H2A.2 [K11251]
120882518: histone H2B type F-M-like [K11252]
120882581: late histone H2B.L4-like [K11252]
120877932: histone H2B type 2-E1 [K11252]
120879398: histone H2B subacrosomal variant-like [K11252]
120859280: late histone H2B.L4-like [K11252]
120859305: histone H2B 1/2-like [K11252]
120859865: histone H2B type F-M-like [K11252]
120860043: histone H2B type 1-C/E/F/G/I [K11252]
120860104: histone H2B 1/2-like [K11252]
120870432: histone H2B type 1-A [K11252]
120870434: histone H2B type 1-A-like [K11252]
120870436: histone H2B type 1-N [K11252]
120870437: histone H2B type 1-M [K11252]
120870438: histone H2B type 1-C/E/F/G/I [K11252]
120870440: histone H2B type 1-C/E/F/G/I [K11252]
120870441: histone H2B type 1-C/E/F/G/I [K11252]
120870442: histone H2B type 1-C/E/F/G/I [K11252]
120870443: histone H2B type 1-C/E/F/G/I [K11252]
120870444: histone H2B type 1-C/E/F/G/I [K11252]
120870445: histone H2B type 1-K [K11252]
120870447: histone H2B type 1-C/E/F/G/I [K11252]
120870448: histone H2B type 1-J-like [K11252]
120870449: histone H2B type 1-C/E/F/G/I [K11252]
120870450: histone H2B type 1-B [K11252]
120855938: histone H2B type 2-E [K11252]
120855949: histone H2B type 2-F [K11252]
120864338: histone H2B type 3-B [K11252]
120858887: histone H4 [K11254]
120870263: histone H4 [K11254]
120870456: histone H4 [K11254]
120870457: histone H4 [K11254]
120870458: histone H4 [K11254]
120870459: histone H4 [K11254]
120855947: histone H4 [K11254]
120878495: histone H3.3A-like [K11253]
120878552: histone H3.3C-like [K11253]
120879508: histone H3.3A-like [K11253]
120880320: histone H3.3C-like [K11253]
120880337: histone H3.3A [K11253]
120881494: histone H3.3A-like [K11253]
120859664: histone H3.1 [K11253]
120859939: histone H3 [K11253]
120868192: histone H3.3A [K11253]
120854200: histone H3.3A-like [K11253]
120870264: uncharacterized protein LOC120870264 [K11253]
120870409: histone H3.1-like [K11253]
120870415: histone H3.1 [K11253]
120870416: histone H3.1 [K11253]
120870417: histone H3.1 [K11253]
120870470: uncharacterized protein LOC120870470 [K11253]
120870471: histone H3.1-like [K11253]
120870472: histone H3.1-like [K11253]
120870473: uncharacterized protein LOC120870473 [K11253]
120855783: histone H3.3A-like [K11253]
120855948: histone H3 [K11253]
H3-4 (120864331): histone H3.1 [K11253]
120872879: histone H3.3A-like [K11253]
120866776: histone H3.3A [K11253]
HDAC2 (120862479): histone deacetylase 2 [K06067; EC 3.5.1.98]
HDAC1 (120854213): histone deacetylase 1 [K06067; EC 3.5.1.98]
120871857: histone deacetylase 1-like [K06067; EC 3.5.1.98]
HDAC3 (120863536): histone deacetylase 3 [K11404; EC 3.5.1.98]
HDAC4 (120856643): histone deacetylase 4 [K11406; EC 3.5.1.98]
HDAC5 (120867041): histone deacetylase 5 isoform X1 [K11406; EC 3.5.1.98]
HDAC6 (120882100): histone deacetylase 6 isoform X1 [K11407; EC 3.5.1.98]
120861320: histone deacetylase 7-like isoform X1 [K11408; EC 3.5.1.98]
120857891: histone deacetylase 7 isoform X1 [K11408; EC 3.5.1.98]
HDAC8 (120881979): histone deacetylase 8 isoform X1 [K11405; EC 3.5.1.98]
HDAC9 (120878051): histone deacetylase 9 isoform X1 [K11409; EC 3.5.1.98]
HDAC10 (120857806): polyamine deacetylase HDAC10 isoform X1 [K18671; EC 3.5.1.98]
HDAC11 (120868078): histone deacetylase 11 [K11418; EC 3.5.1.98]
AZU1 (120864496): azurocidin [K24665]
120875430: cathepsin G-like [K01319; EC 3.4.21.20]
120859559: cathelicidin-3-like [K13916]
120868203: cathelicidin-2 [K13916]
120868205: cathelin-related peptide SC5 [K13916]
120868206: cathelicidin-1 isoform X1 [K13916]
120868207: cathelicidin-4-like [K13916]
120868208: cathelicidin-6 [K13916]
CLCN5 (120882136): H(+)/Cl(-) exchange transporter 5 [K05012]
CLCN4 (120882463): H(+)/Cl(-) exchange transporter 4 [K05012]
CLCN3 (120854537): H(+)/Cl(-) exchange transporter 3 isoform X1 [K05012]
AQP9 (120853040): aquaporin-9 [K09877]

Compounds on the reference map, across all species:
Hydrogen peroxide; DNA; Calcium cation; Diacylglycerol; Lipopolysaccharide; Mannan; Hyaluronate; beta-D-Glucan; Superoxide; D-myo-Inositol 1,4,5-trisphosphate; 12-O-Tetradecanoylphorbol 13-acetate; Phosphatidylinositol-3,4,5-trisphosphate; Formylmethionyl-leucyl-phenylalanine methyl ester

This pathway is Neutrophil extracellular trap formation - Oryx dammah (scimitar-horned oryx).
KEGG pathway oda04613
Class: Organismal Systems > Immune system

Neutrophils play a central role in innate immune defense. One of the mechanisms of neutrophil action is the formation of neutrophil extracellular traps (NETs), the extracellular structures composed of chromatin coated with histones, proteases and granular and cytosolic proteins that help catch and kill microorganisms. NETs are formed by a process known as "NETosis" that can be triggered by microorganisms and endogenous stimuli, such as damage-associated molecular patterns and immune complexes, and involves activation in most cases of nicotinamide adenine dinucleotide phosphate (NADPH)-oxidase, which produces reactive oxygen species (ROS). Recent study has reported that there are two different mechanisms of NETosis, including a lytic NETosis and a vital NETosis. Lytic NETosis begins with nuclear delobulation and the disassembly of the nuclear envelope and continues with loss of cellular polarization, chromatin decondensation and plasma membrane rupture. Vital NETosis can occur independently of cell death and involves the secreted expulsion of nuclear chromatin that is accompanied by the release of granule proteins through degranulation.

Related pathways:
MAPK signaling pathway; Calcium signaling pathway; Autophagy - animal; PI3K-Akt signaling pathway; Complement and coagulation cascades; Platelet activation; Toll-like receptor signaling pathway; NOD-like receptor signaling pathway; Fc gamma R-mediated phagocytosis
